EMBL GEMs Thiohalorhabdus denitrificans HL 19: Transport, extracellular
Organism: Thiohalorhabdus denitrificans HL 19
22 reactions and 15 genes.
The model file names no subsystems; reactions are grouped by the subsystem or pathway that their identifiers have in BiGG, VMH, KEGG or MetaCyc, so a group may be only a fragment of its pathway.

- Acetoacetate [extracellular space] + H+ [extracellular space] ⇌ Acetoacetate [cytosol] + H+ [cytosol]. Acetoacetate transport via proton symport, no gene assigned.
- Acetaldehyde [extracellular space] ⇌ Acetaldehyde [cytosol]. Acetaldehyde reversible transport, spontaneous (no gene).
- L-Alanine [extracellular space] + Sodium [extracellular space] → L-Alanine [cytosol] + Sodium [cytosol]. Alanine-Sodium symporter, encoded by WP_054967040.1.
- Benzoate [extracellular space] ⇌ Benzoate [cytosol]. Benzoate transport (diffusion), spontaneous (no gene).
- Choline [extracellular space] + H+ [extracellular space] ⇌ Choline [cytosol] + H+ [cytosol]. Choline transport via proton symport, encoded by WP_054965303.1.
- CO2 [extracellular space] ⇌ CO2 [cytosol]. CO2 transporter via diffusion, spontaneous (no gene).
- ATP [cytosol] + H2O [cytosol] + Deoxyribose [extracellular space] → ADP [cytosol] + H+ [cytosol] + Phosphate [cytosol] + Deoxyribose [cytosol]. Deoxyribose transport via ABC system, no gene assigned.
- Ethanol [extracellular space] ⇌ Ethanol [cytosol]. Ethanol reversible transport, no gene assigned.
- H2O [extracellular space] ⇌ H2O [cytosol]. H2O transport via diffusion, spontaneous (no gene).
- Hydrogen sulfide [extracellular space] ⇌ Hydrogen sulfide [cytosol]. H2St, spontaneous (no gene).
- H+ [extracellular space] + Potassium [extracellular space] → H+ [cytosol] + Potassium [cytosol]. Potassium reversible transport  via proton symport, encoded by WP_054965156.1 or WP_054965304.1.
- Methanol [extracellular space] ⇌ Methanol [cytosol]. Methanol diffusion, no gene assigned.
- Sodium [cytosol] + H+ [extracellular space] → H+ [cytosol] + Sodium [extracellular space]. Sodium proton antiporter  HNA is 11, encoded by WP_054965095.1 or WP_054965580.1 or WP_054965581.1 or WP_054965582.1 or WP_054965583.1 or WP_054965584.1 or WP_082432856.1 or WP_082433055.1.
- Ammonium [extracellular space] ⇌ Ammonium [cytosol]. Ammonia reversible transport, encoded by WP_054965521.1 (can also be spontaneous).
- H2O [cytosol] + NMN [extracellular space] → H+ [cytosol] + Nicotinamide [cytosol] + Alpha-D-Ribose 5-phosphate [cytosol]. NMN transport via NMN glycohydrolase (EC 3.2.2.14), no gene assigned.
- O2 [extracellular space] ⇌ O2 [cytosol]. O2 transport  diffusion, spontaneous (no gene).
- H+ [extracellular space] + Phosphate [extracellular space] ⇌ H+ [cytosol] + Phosphate [cytosol]. Phosphate reversible transport via symport, encoded by WP_082432831.1.
- H+ [extracellular space] + Putrescine [extracellular space] → H+ [cytosol] + Putrescine [cytosol]. Putrescine transport in via proton symport, reversible, no gene assigned.
- Spermidine [cytosol] + H+ [extracellular space] → H+ [cytosol] + Spermidine [extracellular space]. Spermidine transport out via proton antiport, encoded by WP_054965326.1.
- H+ [extracellular space] + Thiamin [extracellular space] → H+ [cytosol] + Thiamin [cytosol]. Thiamine transport in via proton symport, no gene assigned.
- Uracil [extracellular space] ⇌ Uracil [cytosol]. Uracil transport via facilated diffusion, no gene assigned.
- H+ [extracellular space] + Xanthosine [extracellular space] ⇌ H+ [cytosol] + Xanthosine [cytosol]. Xanthosine transport in via proton symport, no gene assigned.

Genes: WP_054967040.1, WP_054965303.1, WP_054965156.1, WP_054965304.1, WP_054965095.1, WP_054965580.1, WP_054965581.1, WP_054965582.1, WP_054965583.1, WP_054965584.1, WP_082432856.1, WP_082433055.1, WP_054965521.1, WP_082432831.1, WP_054965326.1